Organism: Inmirania thermothiophila. Proteins placed by automatic annotation (unreviewed entries).

Member: phenylacetate--CoA ligase (EC 6.2.1.30). Genes: EDC57_1703 (A0A3N1Y1V3)
  2-phenylacetate + ATP + CoA = phenylacetyl-CoA + AMP + diphosphate [RHEA:20956]

Pathway: phenylacetate degradation (aromatic compound metabolism) in Inmirania thermothiophila.
